EMBL GEMs Flavobacterium aquatile LMG 4008: Pyrimidine metabolism
Organism: Flavobacterium aquatile LMG 4008
4 reactions and 3 genes.
The model file names no subsystems; reactions are grouped by the subsystem or pathway that their identifiers have in BiGG, VMH, KEGG or MetaCyc, so a group may be only a fragment of its pathway.

reaction | equation | compartment | EC | gene rule | PMID
DCMPDA: DCMP deaminase | DCMP + H+ + H2O ⇌ DUMP + Ammonium | cytosol | 3.5.4.12 | WP_035125090.1 | -
ITCY: ITP:cytidine 5'-phosphotransferase | Cytidine + ITP → CMP + H+ + IDP | cytosol | 2.7.1.48 | WP_035126078.1 | -
PYK5: Pyruvate kinase(5) | H+ + IDP + Phosphoenolpyruvate → ITP + Pyruvate | cytosol | 2.7.1.40 | WP_035127693.1 | -
URIK3: Uridine kinase (ITP:Uridine) | ITP + Uridine → H+ + IDP + UMP | cytosol | 2.7.1.48 | WP_035126078.1 | -

Genes: WP_035125090.1, WP_035126078.1, WP_035127693.1